Formaldehyde degradation in Rhizobium sophorae

Class: One-carbon metabolism. Proteins placed by automatic annotation (unreviewed entries).

Sub-pathway: formate from formaldehyde (glutathione route)
Step 1 of 3: S-(hydroxymethyl)glutathione synthase (EC 4.4.1.22). Genes: gfa (G9X64_15255, A0A7Y3S697)
  S-(hydroxymethyl)glutathione = glutathione + formaldehyde [RHEA:22488]
